Polyunsaturated fatty acid biosynthesis in Citrus x clementina

Class: Lipid metabolism. Proteins placed by automatic annotation (unreviewed entries).

Other members. Genes: CICLE_v10011691mg (V4S5G2), CICLE_v10011949mg (V4S6L9), CICLE_v10015614mg (V4W054)
